Photosynthesis > photophosphorylation > photosystem II > photosynthetic acclimation > non-photochemical quenching (NPQ)
Oropetium thomaeum, MapMan bin assignment (PLAZA 5.0)

Identifier: 1.1.1.5.3
Parent bin: Photosynthesis > photophosphorylation > photosystem II > photosynthetic acclimation
Child terms with annotated genes: Photosynthesis > photophosphorylation > photosystem II > photosynthetic acclimation > non-photochemical quenching (NPQ) > qE/qZ-type quenching (7); Photosynthesis > photophosphorylation > photosystem II > photosynthetic acclimation > non-photochemical quenching (NPQ) > qH-type antenna quenching (4)

Photosynthesis > photophosphorylation > photosystem II > photosynthetic acclimation > non-photochemical quenching (NPQ) > qE/qZ-type quenching (7):
Ot_Chr1_g24909, Ot_Chr3_g12920, Ot_Chr4_g08125, Ot_Chr6_g08832, Ot_Chr6_g20759, Ot_Chr9_g13778, Ot_Chr9_gn39512

Photosynthesis > photophosphorylation > photosystem II > photosynthetic acclimation > non-photochemical quenching (NPQ) > qH-type antenna quenching (4):
Ot_Chr4_g01127, Ot_Chr4_g26723, Ot_Chr6_g01760, Ot_Un98_gn41175
